Pyridoxine 5'-phosphate biosynthesis in Mohoua ochrocephala

Class: Cofactor biosynthesis. Proteins placed by automatic annotation (unreviewed entries).

Sub-pathway: pyridoxine 5'-phosphate from D-erythrose 4-phosphate
Step 3 of 5: phosphoserine transaminase (EC 2.6.1.52). Genes: Psat1 (MOHOCH_R01265, A0A7K7X4Y1)
  O-phospho-L-serine + 2-oxoglutarate = 3-phosphooxypyruvate + L-glutamate [RHEA:14329]
